Fatty acid biosynthesis in Noviherbaspirillum humi

Class: Lipid metabolism. Proteins placed by automatic annotation (unreviewed entries).

Member: enoyl-[acyl-carrier-protein] reductase (NADH) (EC 1.3.1.9). Genes: SAMN06265795_102138 (A0A239DFI2)
  a 2,3-saturated acyl-[ACP] + NAD(+) = a (2E)-enoyl-[ACP] + NADH + H(+) [RHEA:10240]
Member: beta-ketoacyl-[acyl-carrier-protein] synthase III (EC 2.3.1.180). Genes: fabH (SAMN06265795_10632, A0A239H1H2)
  malonyl-[ACP] + acetyl-CoA + H(+) = 3-oxobutanoyl-[ACP] + CO2 + CoA [RHEA:12080]
Member: 3-oxoacyl-[acyl-carrier-protein] reductase (EC 1.1.1.100). Genes: SAMN06265795_10634 (A0A239H1A1)
  a (3R)-hydroxyacyl-[ACP] + NADP(+) = a 3-oxoacyl-[ACP] + NADPH + H(+) [RHEA:17397]
Member: beta-ketoacyl-[acyl-carrier-protein] synthase I (EC 2.3.1.41); beta-ketoacyl-[acyl-carrier-protein] synthase II (EC 2.3.1.179). Genes: SAMN06265795_10636 (A0A239H2H8)
  a fatty acyl-[ACP] + malonyl-[ACP] + H(+) = a 3-oxoacyl-[ACP] + holo-[ACP] + CO2 [RHEA:22836]
  (9Z)-hexadecenoyl-[ACP] + malonyl-[ACP] + H(+) = 3-oxo-(11Z)-octadecenoyl-[ACP] + holo-[ACP] + CO2 [RHEA:55040]
Other members. Genes: SAMN06265795_101615 (A0A239CS67), acpP (SAMN06265795_10635, A0A239H0S0)
